Malonyl-CoA biosynthesis in Sphingopyxis panaciterrulae

Class: Lipid metabolism. Proteins placed by automatic annotation (unreviewed entries).

Sub-pathway: malonyl-CoA from acetyl-CoA
Step 1 of 1: biotin carboxylase (EC 6.3.4.14). Genes: FHR21_003666 (A0A7W9B8N5)
  N(6)-biotinyl-L-lysyl-[protein] + hydrogencarbonate + ATP = N(6)-carboxybiotinyl-L-lysyl-[protein] + ADP + phosphate + H(+) [RHEA:13501]
Step 1 of 1: acetyl-CoA carboxytransferase (EC 2.1.3.15). Genes: accD (FHR21_001391, A0A7W9EPY1), accA (FHR21_002006, A0A7W9EQM4)
  N(6)-carboxybiotinyl-L-lysyl-[protein] + acetyl-CoA = N(6)-biotinyl-L-lysyl-[protein] + malonyl-CoA [RHEA:54728]
